Protoporphyrin-IX biosynthesis in Tabanus bromius

Class: Porphyrin-containing compound metabolism. Proteins placed by automatic annotation (unreviewed entries).

Sub-pathway: 5-aminolevulinate from glycine
Step 1 of 1: 5-aminolevulinate synthase (EC 2.3.1.37). Genes: A0A0K8TPZ1
  succinyl-CoA + glycine + H(+) = 5-aminolevulinate + CO2 + CoA [RHEA:12921]

Sub-pathway: coproporphyrinogen-III from 5-aminolevulinate
Step 1 of 4: porphobilinogen synthase (EC 4.2.1.24). Genes: A0A0K8TSS3
  2 5-aminolevulinate = porphobilinogen + 2 H2O + H(+) [RHEA:24064]
Step 4 of 4: uroporphyrinogen decarboxylase (EC 4.1.1.37). Genes: A0A0K8TMY4
  uroporphyrinogen III + 4 H(+) = coproporphyrinogen III + 4 CO2 [RHEA:19865]

Not placed at a step:
Other members. Genes: A0A0K8TSR8
